L-serine biosynthesis in Trachymyrmex septentrionalis

Class: Amino-acid biosynthesis. Proteins placed by automatic annotation (unreviewed entries).

Sub-pathway: L-serine from 3-phospho-D-glycerate
Step 1 of 3: phosphoglycerate dehydrogenase (EC 1.1.1.95). Genes: ALC56_08076 (A0A195FCE7)
  (2R)-3-phosphoglycerate + NAD(+) = 3-phosphooxypyruvate + NADH + H(+) [RHEA:12641]
Step 2 of 3: phosphoserine transaminase (EC 2.6.1.52). Genes: ALC56_02326 (A0A151K0Q2)
  O-phospho-L-serine + 2-oxoglutarate = 3-phosphooxypyruvate + L-glutamate [RHEA:14329]
  4-(phosphooxy)-L-threonine + 2-oxoglutarate = (R)-3-hydroxy-2-oxo-4-phosphooxybutanoate + L-glutamate [RHEA:16573]

Not placed at a step:
Other members. Genes: ALC56_06888 (A0A195FFU0)
